Organism: Myroides phaeus. Proteins placed by automatic annotation (unreviewed entries).

Member: glucose-6-phosphate isomerase (EC 5.3.1.9). Genes: pgi (SAMN05421818_13510, A0A1G8GYC8)
  alpha-D-glucose 6-phosphate = beta-D-fructose 6-phosphate [RHEA:11816]
Member: triose-phosphate isomerase (EC 5.3.1.1). Genes: tpiA (SAMN05421818_11740, A0A1G8FKF9)
  D-glyceraldehyde 3-phosphate = dihydroxyacetone phosphate [RHEA:18585]
Member: phosphoenolpyruvate carboxykinase (ATP) (EC 4.1.1.49). Genes: pckA (SAMN05421818_103159, A0A1G8C8M1)
  oxaloacetate + ATP = phosphoenolpyruvate + ADP + CO2 [RHEA:18617]

Pathway: gluconeogenesis (carbohydrate biosynthesis) in Myroides phaeus.
